Urea degradation in Burkholderia puraquae

Class: Nitrogen metabolism. Proteins placed by automatic annotation (unreviewed entries).

Sub-pathway: CO(2) and NH(3) from urea (urease route)
Step 1 of 1: urease (EC 3.5.1.5). Genes: ureC (B7G54_14170, A0A1X1PH84), ureB (B7G54_14175, A0A1X1PHB0), ureA (B7G54_14180, A0A1X1PI07)
  urea + 2 H2O + H(+) = hydrogencarbonate + 2 NH4(+) [RHEA:20557]
